Organism: Lates calcarifer. Proteins placed by automatic annotation (unreviewed entries).

Member: molybdopterin synthase sulfurtransferase (EC 2.8.1.11); molybdopterin-synthase adenylyltransferase (EC 2.7.7.80). Genes: MOCS3 (A0A4W6DZH4)
  [molybdopterin-synthase sulfur-carrier protein]-C-terminal Gly-Gly-AMP + S-sulfanyl-L-cysteinyl-[cysteine desulfurase] + AH2 = [molybdopterin-synthase sulfur-carrier protein]-C-terminal-Gly-aminoethanethioate + L-cysteinyl-[cysteine desulfurase] + A + AMP + 2 H(+) [RHEA:48612]
  [molybdopterin-synthase sulfur-carrier protein]-C-terminal Gly-Gly + ATP + H(+) = [molybdopterin-synthase sulfur-carrier protein]-C-terminal Gly-Gly-AMP + diphosphate [RHEA:43616]
Member: tRNA carboxymethyluridine synthase (EC 2.3.1.311). Genes: ELP3 (A0A4W6CIE1)
  uridine(34) in tRNA + acetyl-CoA + S-adenosyl-L-methionine + H2O = 5-(carboxymethyl)uridine(34) in tRNA + 5'-deoxyadenosine + L-methionine + CoA + 2 H(+) [RHEA:61020]
Other members. Genes: urm1 (A0A4W6C2T0), ELP4 (A0A4W6CFN6), ELP6 (A0A4W6CHE5), elp5 (A0A4W6CTB9), ctu2 (A0A4W6DTD7), CTU1 (A0A4W6F033)

Pathway: 5-methoxycarbonylmethyl-2-thiouridine-tRNA biosynthesis (trna modification) in Lates calcarifer.
